Sphingolipid metabolism - Dermatophagoides farinae (American house dust mite)
KEGG pathway dfr00600
Organism: Dermatophagoides farinae (American house dust mite) (Eukaryotes > Animals > other Arthropods > Chelicerates)
Projected from a reference pathway through KEGG orthologs, so not all of it need apply to this organism.
Only part of this genome's gene assignments is listed here.
Class: Metabolism > Lipid metabolism

[Sphingosine biosynthesis (module M00099, complete in this genome)]
(1) Palmitoyl-CoA => 3-Dehydrosphinganine. Palmitoyl-CoA + L-Serine <=> 3-Dehydrosphinganine + CoA + CO2 (R01281, EC 2.3.1.50). Catalysed by serine palmitoyltransferase: 124498007, 124498870, 124498962, Spt-I (124499355).
(2) 3-Dehydrosphinganine => Sphinganine. Sphinganine + NADP+ <=> 3-Dehydrosphinganine + NADPH + H+ (R02978, EC 1.1.1.102). Catalysed by 3-dehydrosphinganine reductase: Kdsr (124497466).
(3) Sphinganine => Dihydroceramide. Acyl-CoA + Sphinganine <=> CoA + Dihydroceramide (R06517, EC 2.3.1.291, 2.3.1.299). Catalysed by sphingoid base N-stearoyltransferase: 124493629, 124493675, 124494961, 124496425, 124496491, 124496761, 124498736; sphingoid base N-palmitoyltransferase: 124496419.
(4) Dihydroceramide => N-Acylsphingosine. Dihydroceramide + 2 Ferrocytochrome b5 + Oxygen + 2 H+ <=> N-Acylsphingosine + 2 Ferricytochrome b5 + 2 H2O (R06519, EC 1.14.19.17). Catalysed by sphingolipid 4-desaturase/C4-monooxygenase: 124494009.
(5) N-Acylsphingosine => Sphingosine. N-Acylsphingosine + H2O <=> Fatty acid + Sphingosine (R01494, EC 3.5.1.23). Catalysed by alkaline ceramidase: bwa (124496327); neutral ceramidase: CDase (124499477).

[Sphingosine degradation (module M00100, complete in this genome)]
(1) Sphingosine => Sphingosine 1-phosphate. Sphingosine + ATP <=> Sphingosine 1-phosphate + ADP (R01926, EC 2.7.1.91). Catalysed by sphingosine kinase: 124493710.
(2) Sphingosine 1-phosphate => Ethanolamine phosphate. Sphingosine 1-phosphate <=> Ethanolamine phosphate + Hexadecenal (R06516, EC 4.1.2.27). Catalysed by sphinganine-1-phosphate aldolase: Sply (124493269).

[Further reactions]
- N-Acylsphingosine => Glucosylceramide. UDP-glucose + N-Acylsphingosine <=> UDP + Glucosylceramide (R01497, EC 2.4.1.80). Catalysed by ceramide glucosyltransferase: GlcT (124491021).
- Dihydroceramide => Sphinganine. Dihydroceramide + H2O <=> Fatty acid + Sphinganine (R06518, EC 3.5.1.23). Catalysed by neutral ceramidase: CDase.
- Sphinganine => Sphinganine 1-phosphate. ATP + Sphinganine <=> ADP + Sphinganine 1-phosphate (R02976, EC 2.7.1.91). Catalysed by sphingosine kinase: 124493710.
- Sphinganine 1-phosphate => Ethanolamine phosphate. Sphinganine 1-phosphate <=> Ethanolamine phosphate + Hexadecanal (R02464, EC 4.1.2.27). Catalysed by sphinganine-1-phosphate aldolase: Sply.
- Sphinganine 1-phosphate => Sphinganine. Sphinganine 1-phosphate + H2O <=> Sphinganine + Orthophosphate (R06520, EC 3.1.3.4). Catalysed by phospholipid phosphatase: 124489859, 124500523; sphingosine-1-phosphate phosphotase 2: 124499744.
- Phytoceramide => Phytosphingosine. Phytoceramide + H2O <=> Fatty acid + Phytosphingosine (R06528, EC 3.5.1.23). Catalysed by neutral ceramidase: CDase.
- N-Acylsphingosine => Ceramide 1-phosphate. ATP + N-Acylsphingosine <=> ADP + Ceramide 1-phosphate (R01495, EC 2.7.1.138). Catalysed by ceramide kinase: Cerk (124499794).
- Ceramide 1-phosphate => N-Acylsphingosine. Ceramide 1-phosphate + H2O <=> N-Acylsphingosine + Orthophosphate (R06522, EC 3.1.3.4). Catalysed by phospholipid phosphatase: 124489859, 124500523; sphingosine-1-phosphate phosphotase 2: 124499744.
- Sphingomyelin => N-Acylsphingosine. Sphingomyelin + H2O <=> N-Acylsphingosine + Choline phosphate (R02541, EC 3.1.4.12). Catalysed by sphingomyelin phosphodiesterase: 124491724, 124492177, 124494668, 124495104; sphingomyelin phosphodiesterase 2: nSMase (124494043); sphingomyelin phosphodiesterase 4: 124496409.
- N-Acylsphingosine <=> Sphingomyelin. N-Acylsphingosine + Phosphatidylcholine <=> Sphingomyelin + 1,2-Diacyl-sn-glycerol (R08969, EC 2.7.8.27). Catalysed by sphingomyelin synthase / ceramide phosphoethanolamine synthase / phosphatidylethanolamine phospholipase C: 124495892, 124495894, 124500647.
- N-Acylsphingosine => Ceramide phosphoethanolamine. Phosphatidylethanolamine + N-Acylsphingosine <=> Ceramide phosphoethanolamine + 1,2-Diacyl-sn-glycerol (R13541, EC 2.7.8.48). Catalysed by sphingomyelin synthase / ceramide phosphoethanolamine synthase / phosphatidylethanolamine phospholipase C: 124495892, 124495894, 124500647; ceramide phosphoethanolamine synthase / phosphatidylethanolamine phospholipase C: 124493017.
- Galactosylceramide => Sulfatide. 3'-Phosphoadenylyl sulfate + Galactosylceramide <=> Adenosine 3',5'-bisphosphate + Sulfatide (R04017, EC 2.8.2.11). Catalysed by galactosylceramide sulfotransferase: 124499988.
- Digalactosylceramide => Digalactosylceramide sulfate. 3'-Phosphoadenylyl sulfate + Digalactosylceramide <=> Adenosine 3',5'-bisphosphate + Digalactosylceramide sulfate (R05105, EC 2.8.2.11). Catalysed by galactosylceramide sulfotransferase: 124499988.
- Sphingosine => N-Acylsphingosine. Acyl-CoA + Sphingosine <=> CoA + N-Acylsphingosine (R01496, EC 2.3.1.291, 2.3.1.299). Catalysed by sphingoid base N-stearoyltransferase: 124493629, 124493675, 124494961, 124496425, 124496491, 124496761, 124498736; sphingoid base N-palmitoyltransferase: 124496419.
- Glucosylceramide => N-Acylsphingosine. Glucosylceramide + H2O <=> D-Glucose + N-Acylsphingosine (R01498, EC 3.2.1.45). Catalysed by glucosylceramidase: 124495234, 124496235, 124496611.
- Lactosylceramide => Glucosylceramide. Lactosylceramide + H2O <=> Glucosylceramide + D-Galactose (R03355, EC 3.2.1.23). Catalysed by beta-galactosidase: Ect3 (124489959), 124490127.
- Lactosylceramide => Lactosylceramide sulfate. 3'-Phosphoadenylyl sulfate + Lactosylceramide <=> Adenosine 3',5'-bisphosphate + Lactosylceramide sulfate (R12960, EC 2.8.2.11). Catalysed by galactosylceramide sulfotransferase: 124499988.
- Gangliotriaosylceramide-II3 sulfate => Lactosylceramide sulfate. Gangliotriaosylceramide-II3 sulfate + H2O <=> Lactosylceramide sulfate + N-Acetyl-D-galactosamine (R12963, EC 3.2.1.52). Catalysed by hexosaminidase: 124496024, 124498524, 124498587.
- Sphingosine 1-phosphate => Sphingosine. Sphingosine 1-phosphate + H2O <=> Sphingosine + Orthophosphate (R06521, EC 3.1.3.4). Catalysed by phospholipid phosphatase: 124489859, 124500523; sphingosine-1-phosphate phosphotase 2: 124499744.
- Globoside => alpha-D-Galactosyl-(1->4)-beta-D-galactosyl-(1->4)-beta-D-glucosyl-(1<->1)-ceramide. alpha-D-Galactosyl-(1->4)-beta-D-galactosyl-(1->4)-beta-D-glucosyl-(1<->1)-ceramide + N-Acetyl-D-galactosamine <=> Globoside + H2O (R04184, EC 3.2.1.52). Catalysed by hexosaminidase: 124496024, 124498524, 124498587.
- D-Galactosyl-N-acetyl-D-galactosaminyl-(N-acetylneuraminyl)-D-galactosyl-D-glucosylceramide => N-Acetyl-D-galactosaminyl-(N-acetylneuraminyl)-D-galactosyl-D-glucosylceramide. D-Galactosyl-N-acetyl-D-galactosaminyl-(N-acetylneuraminyl)-D-galactosyl-D-glucosylceramide + H2O <=> N-Acetyl-D-galactosaminyl-(N-acetylneuraminyl)-D-galactosyl-D-glucosylceramide + D-Galactose (R04633, EC 3.2.1.23). Catalysed by beta-galactosidase: Ect3, 124490127.
- N-Acetyl-D-galactosaminyl-(N-acetylneuraminyl)-D-galactosyl-D-glucosylceramide => GM3. N-Acetyl-D-galactosaminyl-(N-acetylneuraminyl)-D-galactosyl-D-glucosylceramide + H2O <=> GM3 + N-Acetyl-D-galactosamine (R04586, EC 3.2.1.52). Catalysed by hexosaminidase: 124496024, 124498524, 124498587.
- GA1 => GA2. GA1 + H2O <=> GA2 + D-Galactose (R05112, EC 3.2.1.23). Catalysed by beta-galactosidase: Ect3, 124490127.
- GA2 => Lactosylceramide. GA2 + H2O <=> Lactosylceramide + N-Acetyl-D-galactosamine (R03492, EC 3.2.1.52). Catalysed by hexosaminidase: 124496024, 124498524, 124498587.
- D-Glucosylsphingosine => Sphingosine. D-Glucosylsphingosine + H2O <=> D-Glucose + Sphingosine (R13178, EC 3.2.1.45). Catalysed by glucosylceramidase: 124495234, 124496235, 124496611.

[Other genes on the map]
- Sap-r (124496314): LOW QUALITY PROTEIN: prosaposin [K12382]
- CheA87a (124494056): chemosensory protein A 87a [K12383]

[Modules complete in this genome]
- Sphingosine biosynthesis (M00099)
- Sphingosine degradation (M00100)
- Ceramide biosynthesis (M00094)
